Organism: Flavobacterium terrae. Proteins placed by automatic annotation (unreviewed entries).

Sub-pathway: glycine from L-threonine
Step 2 of 2: glycine C-acetyltransferase (EC 2.3.1.29). Genes: kbl (SAMN05444363_0600, A0A1M6B7N5)
  glycine + acetyl-CoA = (2S)-2-amino-3-oxobutanoate + CoA [RHEA:20736]

Pathway: L-threonine degradation via oxydo-reductase pathway (amino-acid degradation) in Flavobacterium terrae.
